4-coumarate degradation (aerobic) in Paragemmobacter aquarius
Subsystem of Gemmobacter-aquarius (paromita98/RECONSTRUCTION-OF-GENOME-SCALE-METABOLIC-MODEL), a genome-scale metabolic model of Paragemmobacter aquarius. It holds 9 reactions.

reaction | equation | compartment | EC | gene rule | PMID
rxn00962_c0: 4-hydroxybenzoate,NADPH:oxygen oxidoreductase (3-hydroxylating) | H+ + O2 + NADPH + 4-Hydroxybenzoate => H2O + NADP + Protocatechuate | cytosol | 1.14.13.2 | - | -
rxn12681_c0: Vanillin: NAD oxidoreductase (34dhbald) | H2O + NAD + Protocatechualdehyde <=> H+ + NADH + Protocatechuate | cytosol | 1.2.1.67 | - | -
rxn01182_c0: 4-Coumarate:CoA ligase (AMP-forming) | ATP + CoA + 4-Coumarate => PPi + H+ + AMP + 4-Coumaroyl-CoA | cytosol | 6.2.1.12 | - | -
rxn01427_c0: Caffeate:CoA ligase (AMP-forming) | ATP + CoA + Caffeate => PPi + H+ + AMP + Caffeoyl-CoA | cytosol | 6.2.1.12 | - | -
rxn01571_c0: Ferulate:CoA ligase (AMP-forming) | ATP + CoA + Ferulate => PPi + H+ + AMP + Feruloyl-CoA | cytosol | 6.2.1.34 | - | -
rxn01590_c0: Sinapate:CoA ligase (AMP-forming) | ATP + CoA + Sinapate => PPi + H+ + AMP + Sinapoyl-CoA | cytosol | 6.2.1.12 | - | -
rxn01613_c0: trans-Cinnamate:CoA ligase (AMP-forming) | ATP + CoA + (E)-Cinnamate => PPi + H+ + AMP + Cinnamoyl-CoA | cytosol | 6.2.1.12 | - | -
rxn03969_c0: vanillin:NAD oxidoreductase | H2O + NAD + Vanillin => 2 H+ + NADH + Vanillate | cytosol | 1.2.1.67 | - | -
rxn04437_c0: 4-coumarate:CoA ligase (AMP-forming) | ATP + CoA + 5-Hydroxyferulate => PPi + AMP + 5-Hydroxyferuloyl-CoA | cytosol | 6.2.1.12 | - | -